Fatty acid beta-oxidation in Kordia periserrulae

Class: Lipid metabolism. Proteins placed by automatic annotation (unreviewed entries).

Member: 3-hydroxyacyl-CoA dehydrogenase (EC 1.1.1.35). Genes: C8N46_103220 (A0A2T6C1C3)
  a (3S)-3-hydroxyacyl-CoA + NAD(+) = a 3-oxoacyl-CoA + NADH + H(+) [RHEA:22432]
